L-threonine biosynthesis in Martelella endophytica

Class: Amino-acid biosynthesis. Proteins placed by automatic annotation (unreviewed entries).

Sub-pathway: L-threonine from L-aspartate
Step 1 of 5: aspartate kinase (EC 2.7.2.4). Genes: TM49_02380 (A0A0D5LLY8)
  L-aspartate + ATP = 4-phospho-L-aspartate + ADP [RHEA:23776]
Step 2 of 5: aspartate-semialdehyde dehydrogenase (EC 1.2.1.11). Genes: asd (TM49_21025, A0A0D5LW25)
  L-aspartate 4-semialdehyde + phosphate + NADP(+) = 4-phospho-L-aspartate + NADPH + H(+) [RHEA:24284]
Step 4 of 5: homoserine kinase (EC 2.7.1.39). Genes: thrB (TM49_10930, A0A0D5LQ52)
  L-homoserine + ATP = O-phospho-L-homoserine + ADP + H(+) [RHEA:13985]

Not placed at a step:
Other members. Genes: TM49_17655 (A0A0D5LSL6)
